Organism: Fictibacillus aquaticus. Proteins placed by automatic annotation (unreviewed entries).

Sub-pathway: menaquinol from 1,4-dihydroxy-2-naphthoate
Step 1 of 2: 1,4-dihydroxy-2-naphthoate polyprenyltransferase (EC 2.5.1.74). Genes: menA (CGZ90_08935, A0A235FAF9)
  an all-trans-polyprenyl diphosphate + 1,4-dihydroxy-2-naphthoate + H(+) = a 2-demethylmenaquinol + CO2 + diphosphate [RHEA:26478]
Step 2 of 2: demethylmenaquinone methyltransferase (EC 2.1.1.163). Genes: menG (CGZ90_01060, A0A235FB01)
  a 2-demethylmenaquinol + S-adenosyl-L-methionine = a menaquinol + S-adenosyl-L-homocysteine + H(+) [RHEA:42640]

Not placed at a step:
Member: futalosine hydrolase (EC 3.2.2.26). Genes: mqnB (CGZ90_16675, A0A235F669)
  futalosine + H2O = dehypoxanthine futalosine + hypoxanthine [RHEA:25904]
Member: aminodeoxyfutalosine synthase (EC 2.5.1.120). Genes: mqnE (CGZ90_20250, A0A235F4D6)
  3-[(1-carboxyvinyl)-oxy]benzoate + S-adenosyl-L-methionine + H2O = 6-amino-6-deoxyfutalosine + hydrogencarbonate + L-methionine + H(+) [RHEA:33075]
Member: cyclic dehypoxanthinyl futalosine synthase (EC 1.21.98.1). Genes: mqnC (CGZ90_09780, A0A235FA00)
  dehypoxanthine futalosine + S-adenosyl-L-methionine = cyclic dehypoxanthinylfutalosinate + 5'-deoxyadenosine + L-methionine + H(+) [RHEA:33083]
Member: 5,8-dihydroxy-2-naphthoate synthase (EC 4.1.99.29). Genes: mqnD (CGZ90_16670, A0A235F6A8)
  cyclic dehypoxanthinylfutalosinate = 1,4-dihydroxy-6-naphthoate + dihydroxyacetone [RHEA:33087]
Member: chorismate dehydratase (EC 4.2.1.151). Genes: mqnA (CGZ90_01075, A0A235FBW7)
  chorismate = 3-[(1-carboxyvinyl)-oxy]benzoate + H2O [RHEA:40051]

Pathway: menaquinone biosynthesis (quinol/quinone metabolism) in Fictibacillus aquaticus.
